Organism: Physcomitrium patens
Source: MapMan bin assignment (MapMan 3, cosmoss V1.6)

Misc2 (51):
Pp1s58_193V6.1, Pp1s226_16V6.3, Pp1s22_345V6.1, Pp1s89_265V6.1, Pp1s263_60V6.1, Pp1s226_16V6.2, Pp1s34_443V6.1, Pp1s260_41V6.1, Pp1s93_48V6.1, Pp1s198_96V6.1, Pp1s144_108V6.3, Pp1s51_54V6.1, Pp1s88_25V6.2, Pp1s93_138V6.1, Pp1s21_151V6.1, Pp1s226_16V6.1, Pp1s89_265V6.2, Pp1s226_16V6.5, Pp1s76_15V6.1, Pp1s5177_1V6.1, Pp1s144_108V6.2, Pp1s81_195V6.1, Pp1s287_32V6.1, Pp1s91_234V6.1, Pp1s38_85V6.1,
Pp1s226_16V6.4, Pp1s539_10V6.1, Pp1s68_234V6.1, Pp1s269_30V6.2, Pp1s15_397V6.1, Pp1s32_334V6.1, Pp1s73_47V6.1, Pp1s144_108V6.1, Pp1s128_127V6.1, Pp1s15_397V6.2, Pp1s10_4V6.1, Pp1s298_69V6.1, Pp1s260_41V6.2, Pp1s269_30V6.1, Pp1s268_3V6.1, Pp1s32_334V6.5, Pp1s226_16V6.6, Pp1s122_17V6.1, Pp1s32_334V6.3, Pp1s32_334V6.4, Pp1s268_3V6.2, Pp1s88_25V6.1, Pp1s170_32V6.1, Pp1s88_25V6.3, Pp1s15_397V6.3,
Pp1s32_334V6.2

Cytochrome P450 (47):
Pp1s101_206V6.1 Pp1s102_100V6.1 Pp1s115_193V6.1 Pp1s118_214V6.1 Pp1s11_177V6.1 Pp1s122_17V6.1 Pp1s134_4V6.1 Pp1s135_25V6.1 Pp1s136_35V6.1 Pp1s13_171V6.1 Pp1s155_12V6.1 Pp1s158_40V6.1 Pp1s15_392V6.1 Pp1s16_116V6.1 Pp1s178_104V6.1 Pp1s178_84V6.1 Pp1s186_41V6.1 Pp1s200_17V6.1 Pp1s22_14V6.1 Pp1s22_283V6.1 Pp1s22_30V6.1 Pp1s235_95V6.1 Pp1s260_41V6.1 Pp1s260_41V6.2 Pp1s262_17V6.1
Pp1s2_747V6.1 Pp1s307_64V6.1 Pp1s309_48V6.1 Pp1s314_56V6.1 Pp1s332_42V6.1 Pp1s332_42V6.2 Pp1s33_105V6.1 Pp1s34_443V6.1 Pp1s366_10V6.1 Pp1s383_18V6.1 Pp1s42_270V6.1 Pp1s443_12V6.1 Pp1s504_4V6.1 Pp1s539_10V6.1 Pp1s55_314V6.1 Pp1s56_61V6.1 Pp1s59_224V6.1 Pp1s6453_1V6.1 Pp1s66_14V6.2 Pp1s68_170V6.1 Pp1s69_66V6.1 Pp1s9_248V6.1

Alcohol dehydrogenases (11):
Pp1s142_105V6.1, Pp1s269_47V6.1, Pp1s30_116V6.1, Pp1s38_345V6.1, Pp1s38_345V6.2, Pp1s38_345V6.3, Pp1s65_226V6.1, Pp1s65_226V6.2, Pp1s65_226V6.3, Pp1s65_226V6.4, Pp1s75_227V6.1

Peroxidases (59):
Pp1s104_177V6.1, Pp1s104_177V6.2, Pp1s104_177V6.3, Pp1s1060_1V6.1, Pp1s112_96V6.1, Pp1s112_99V6.1, Pp1s114_160V6.1, Pp1s114_162V6.1, Pp1s146_95V6.1, Pp1s159_150V6.1, Pp1s178_39V6.1, Pp1s184_82V6.1, Pp1s1_302V6.1, Pp1s1_614V6.1, Pp1s201_38V6.1, Pp1s201_73V6.1, Pp1s20_77V6.1, Pp1s219_6V6.1, Pp1s219_8V6.1, Pp1s22_159V6.1, Pp1s22_167V6.1, Pp1s232_69V6.1, Pp1s256_49V6.1, Pp1s256_80V6.1, Pp1s256_80V6.2,
Pp1s256_82V6.1, Pp1s256_84V6.1, Pp1s25_74V6.1, Pp1s26_77V6.1, Pp1s277_34V6.1, Pp1s306_26V6.1, Pp1s306_37V6.1, Pp1s306_39V6.1, Pp1s309_93V6.1, Pp1s354_23V6.1, Pp1s356_14V6.1, Pp1s35_32V6.1, Pp1s37_275V6.1, Pp1s381_53V6.1, Pp1s385_42V6.1, Pp1s433_15V6.1, Pp1s433_15V6.2, Pp1s43_154V6.1, Pp1s46_76V6.1, Pp1s47_273V6.1, Pp1s55_121V6.1, Pp1s55_121V6.2, Pp1s56_140V6.1, Pp1s56_54V6.1, Pp1s60_103V6.1,
Pp1s60_86V6.1, Pp1s67_214V6.1, Pp1s67_214V6.2, Pp1s67_214V6.3, Pp1s67_214V6.4, Pp1s67_214V6.5, Pp1s81_174V6.1, Pp1s855_1V6.1, Pp1s8_186V6.1

Acid and other phosphatases (98):
Pp1s235_62V6.1, Pp1s425_16V6.1, Pp1s156_48V6.1, Pp1s266_29V6.1, Pp1s357_10V6.1, Pp1s134_152V6.1, Pp1s32_62V6.5, Pp1s30_306V6.1, Pp1s243_27V6.3, Pp1s350_27V6.1, Pp1s73_34V6.1, Pp1s171_5V6.2, Pp1s87_19V6.5, Pp1s53_156V6.1, Pp1s166_109V6.3, Pp1s62_12V6.1, Pp1s316_11V6.2, Pp1s391_39V6.1, Pp1s134_152V6.2, Pp1s49_248V6.1, Pp1s72_100V6.1, Pp1s18_206V6.1, Pp1s31_312V6.1, Pp1s1_135V6.1, Pp1s156_48V6.2,
Pp1s35_153V6.1, Pp1s425_16V6.2, Pp1s105_164V6.1, Pp1s426_39V6.1, Pp1s152_31V6.1, Pp1s87_19V6.3, Pp1s39_207V6.1, Pp1s192_73V6.1, Pp1s405_21V6.1, Pp1s109_60V6.1, Pp1s11_381V6.1, Pp1s115_153V6.1, Pp1s294_26V6.2, Pp1s411_11V6.1, Pp1s122_13V6.1, Pp1s294_26V6.3, Pp1s243_27V6.4, Pp1s166_109V6.1, Pp1s294_26V6.1, Pp1s32_62V6.4, Pp1s316_11V6.1, Pp1s31_312V6.2, Pp1s147_29V6.1, Pp1s144_140V6.1, Pp1s163_43V6.1,
Pp1s188_88V6.1, Pp1s33_340V6.1, Pp1s49_289V6.2, Pp1s357_10V6.3, Pp1s106_86V6.1, Pp1s85_84V6.1, Pp1s32_62V6.6, Pp1s15_198V6.1, Pp1s235_62V6.2, Pp1s87_19V6.2, Pp1s173_70V6.1, Pp1s112_229V6.1, Pp1s21_33V6.1, Pp1s166_60V6.1, Pp1s171_5V6.1, Pp1s35_260V6.1, Pp1s97_107V6.1, Pp1s87_19V6.4, Pp1s243_27V6.5, Pp1s101_103V6.1, Pp1s7574_1V6.1, Pp1s152_144V6.1, Pp1s363_25V6.1, Pp1s137_216V6.1, Pp1s35_126V6.1,
Pp1s32_62V6.1, Pp1s49_289V6.1, Pp1s32_62V6.2, Pp1s17_323V6.1, Pp1s341_30V6.1, Pp1s31_312V6.3, Pp1s271_30V6.1, Pp1s350_27V6.2, Pp1s243_27V6.1, Pp1s171_5V6.3, Pp1s55_212V6.1, Pp1s259_85V6.1, Pp1s87_19V6.1, Pp1s86_67V6.1, Pp1s362_10V6.1, Pp1s210_85V6.1, Pp1s10_401V6.1, Pp1s84_248V6.1, Pp1s32_62V6.3, Pp1s243_27V6.2, Pp1s357_10V6.2, Pp1s166_109V6.2, Pp1s4_56V6.1

Oxygenases (7):
Pp1s159_20V6.1, Pp1s264_42V6.1, Pp1s264_42V6.2, Pp1s2909_1V6.1, Pp1s44_162V6.1, Pp1s44_162V6.2, Pp1s82_105V6.1

Myrosinases-lectin-jacalin (29):
Pp1s380_18V6.1, Pp1s225_71V6.1, Pp1s224_83V6.1, Pp1s106_35V6.1, Pp1s114_133V6.1, Pp1s35_377V6.1, Pp1s1_726V6.1, Pp1s137_79V6.1, Pp1s200_12V6.1, Pp1s4_280V6.2, Pp1s39_162V6.1, Pp1s135_2V6.2, Pp1s4_280V6.1, Pp1s100_162V6.1, Pp1s35_376V6.1, Pp1s35_376V6.2, Pp1s114_133V6.3, Pp1s9_78V6.2, Pp1s167_76V6.1, Pp1s170_62V6.1, Pp1s9_78V6.3, Pp1s86_152V6.1, Pp1s35_376V6.3, Pp1s224_83V6.2, Pp1s114_133V6.2,
Pp1s360_34V6.2, Pp1s135_2V6.1, Pp1s167_76V6.2, Pp1s9_78V6.1

Dynamin (34):
Pp1s300_63V6.1 Pp1s49_216V6.1 Pp1s162_12V6.1 Pp1s5_205V6.1 Pp1s187_100V6.4 Pp1s33_169V6.1 Pp1s109_205V6.1 Pp1s38_177V6.1 Pp1s153_48V6.1 Pp1s109_214V6.1 Pp1s153_32V6.1 Pp1s304_66V6.1 Pp1s221_85V6.1 Pp1s187_100V6.2 Pp1s162_162V6.1 Pp1s82_15V6.1 Pp1s109_205V6.3 Pp1s109_205V6.2 Pp1s162_162V6.2 Pp1s38_282V6.1 Pp1s153_24V6.1 Pp1s153_30V6.1 Pp1s162_162V6.3 Pp1s304_66V6.2 Pp1s300_63V6.2
Pp1s153_5V6.1 Pp1s187_100V6.3 Pp1s265_34V6.1 Pp1s202_11V6.1 Pp1s426_19V6.1 Pp1s33_163V6.1 Pp1s153_2V6.1 Pp1s187_100V6.1 Pp1s153_49V6.1

Plastocyanin-like (23):
Pp1s227_44V6.1, Pp1s227_44V6.2, Pp1s227_44V6.3, Pp1s23_198V6.1, Pp1s274_57V6.1, Pp1s2_394V6.1, Pp1s2_396V6.1, Pp1s333_41V6.1, Pp1s41_159V6.1, Pp1s46_32V6.1, Pp1s49_6V6.1, Pp1s4_171V6.1, Pp1s4_171V6.2, Pp1s4_171V6.3, Pp1s4_171V6.4, Pp1s4_171V6.5, Pp1s57_155V6.1, Pp1s57_155V6.2, Pp1s57_170V6.1, Pp1s77_277V6.1, Pp1s83_167V6.1, Pp1s8_201V6.1, Pp1s8_201V6.2

UDP glucosyl and glucoronyl transferases (97):
Pp1s129_133V6.1, Pp1s10_95V6.1, Pp1s209_111V6.1, Pp1s48_110V6.1, Pp1s16_361V6.1, Pp1s283_27V6.1, Pp1s231_59V6.1, Pp1s1_374V6.1, Pp1s328_5V6.2, Pp1s19_221V6.1, Pp1s237_65V6.1, Pp1s326_70V6.1, Pp1s21_294V6.1, Pp1s242_81V6.1, Pp1s53_231V6.1, Pp1s339_8V6.1, Pp1s13_205V6.1, Pp1s245_39V6.1, Pp1s149_88V6.1, Pp1s72_263V6.1, Pp1s251_8V6.1, Pp1s5_370V6.1, Pp1s338_21V6.1, Pp1s125_44V6.1, Pp1s15_277V6.1,
Pp1s270_72V6.1, Pp1s47_268V6.1, Pp1s65_64V6.1, Pp1s6_30V6.1, Pp1s307_10V6.1, Pp1s45_211V6.1, Pp1s210_35V6.2, Pp1s48_252V6.1, Pp1s229_15V6.1, Pp1s232_65V6.1, Pp1s115_97V6.2, Pp1s375_1V6.1, Pp1s72_167V6.1, Pp1s21_30V6.1, Pp1s290_38V6.2, Pp1s90_77V6.1, Pp1s26_8V6.1, Pp1s106_65V6.1, Pp1s61_319V6.1, Pp1s275_1V6.1, Pp1s30_180V6.1, Pp1s213_141V6.1, Pp1s290_38V6.1, Pp1s87_187V6.1, Pp1s78_128V6.1,
Pp1s53_223V6.1, Pp1s18_73V6.1, Pp1s34_219V6.1, Pp1s4_405V6.1, Pp1s60_282V6.1, Pp1s27_231V6.1, Pp1s115_97V6.1, Pp1s309_76V6.1, Pp1s77_100V6.1, Pp1s345_43V6.1, Pp1s170_74V6.1, Pp1s317_44V6.1, Pp1s158_189V6.1, Pp1s229_15V6.2, Pp1s329_26V6.1, Pp1s13_250V6.1, Pp1s36_237V6.1, Pp1s210_35V6.1, Pp1s169_42V6.1, Pp1s248_13V6.1, Pp1s25_144V6.1, Pp1s290_38V6.3, Pp1s7_455V6.1, Pp1s104_141V6.1, Pp1s264_27V6.1,
Pp1s18_97V6.1, Pp1s163_84V6.1, Pp1s117_57V6.1, Pp1s242_74V6.1, Pp1s14_205V6.2, Pp1s5_379V6.1, Pp1s39_92V6.1, Pp1s237_53V6.1, Pp1s14_205V6.1, Pp1s96_201V6.1, Pp1s246_77V6.1, Pp1s1_831V6.1, Pp1s328_5V6.1, Pp1s169_88V6.1, Pp1s110_97V6.1, Pp1s39_178V6.1, Pp1s24_249V6.3, Pp1s236_30V6.1, Pp1s307_10V6.2, Pp1s4_21V6.1, Pp1s34_140V6.1, Pp1s128_25V6.1

Protease inhibitor/seed storage/lipid transfer protein (LTP) family protein (25):
Pp1s309_9V6.1, Pp1s22_348V6.1, Pp1s232_3V6.1, Pp1s91_138V6.1, Pp1s2_402V6.1, Pp1s232_1V6.1, Pp1s7_407V6.1, Pp1s39_281V6.1, Pp1s61_309V6.1, Pp1s126_84V6.1, Pp1s172_37V6.1, Pp1s369_12V6.1, Pp1s39_278V6.1, Pp1s8_62V6.2, Pp1s12_179V6.1, Pp1s8_62V6.1, Pp1s171_30V6.2, Pp1s51_140V6.1, Pp1s171_30V6.1, Pp1s236_61V6.1, Pp1s44_309V6.1, Pp1s51_140V6.2, Pp1s126_84V6.2, Pp1s139_88V6.1, Pp1s109_14V6.1

Short chain dehydrogenase/reductase (51):
Pp1s102_12V6.1, Pp1s68_8V6.1, Pp1s46_64V6.1, Pp1s337_5V6.1, Pp1s33_197V6.1, Pp1s89_24V6.1, Pp1s39_72V6.1, Pp1s55_197V6.1, Pp1s189_34V6.1, Pp1s3_581V6.1, Pp1s129_87V6.1, Pp1s231_7V6.1, Pp1s6_369V6.1, Pp1s58_73V6.1, Pp1s88_35V6.1, Pp1s30_296V6.1, Pp1s140_92V6.1, Pp1s53_232V6.1, Pp1s373_37V6.1, Pp1s140_162V6.1, Pp1s40_188V6.1, Pp1s140_162V6.2, Pp1s198_42V6.1, Pp1s33_197V6.2, Pp1s100_75V6.1,
Pp1s120_101V6.1, Pp1s475_14V6.1, Pp1s162_74V6.3, Pp1s30_296V6.2, Pp1s94_158V6.1, Pp1s162_74V6.2, Pp1s306_46V6.1, Pp1s294_44V6.1, Pp1s162_74V6.1, Pp1s94_158V6.2, Pp1s100_87V6.1, Pp1s30_362V6.1, Pp1s392_35V6.1, Pp1s189_34V6.3, Pp1s199_2V6.1, Pp1s140_162V6.3, Pp1s50_45V6.2, Pp1s189_34V6.2, Pp1s169_172V6.1, Pp1s50_45V6.1, Pp1s17_43V6.1, Pp1s3_581V6.2, Pp1s38_62V6.1, Pp1s231_7V6.3, Pp1s40_51V6.1,
Pp1s231_7V6.2

Rhodanese (12):
Pp1s141_8V6.1, Pp1s15_316V6.1, Pp1s15_316V6.2, Pp1s161_125V6.1, Pp1s21_222V6.1, Pp1s245_58V6.1, Pp1s245_58V6.2, Pp1s297_20V6.1, Pp1s64_210V6.1, Pp1s72_281V6.1, Pp1s83_150V6.1, Pp1s83_150V6.2

GCN5-related N-acetyltransferase (35):
Pp1s118_51V6.1, Pp1s120_60V6.1, Pp1s160_107V6.1, Pp1s204_26V6.1, Pp1s20_204V6.1, Pp1s20_64V6.1, Pp1s20_64V6.2, Pp1s218_121V6.1, Pp1s275_15V6.1, Pp1s27_216V6.1, Pp1s324_10V6.1, Pp1s328_42V6.1, Pp1s332_23V6.1, Pp1s34_164V6.1, Pp1s34_164V6.2, Pp1s35_283V6.1, Pp1s35_283V6.2, Pp1s35_92V6.1, Pp1s37_317V6.1, Pp1s37_317V6.2, Pp1s389_55V6.1, Pp1s45_118V6.1, Pp1s4_154V6.1, Pp1s52_142V6.1, Pp1s74_186V6.1,
Pp1s7_178V6.1, Pp1s7_393V6.1, Pp1s85_15V6.1, Pp1s8782_3V6.1, Pp1s91_58V6.1, Pp1s98_98V6.1, Pp1s98_98V6.2, Pp1s98_98V6.3, Pp1s9_378V6.1, Pp1s9_378V6.2

Aminotransferases (7):
Pp1s102_14V6.1, Pp1s139_11V6.1, Pp1s304_37V6.1, Pp1s81_64V6.2, Pp1s81_64V6.3, Pp1s81_64V6.1, Pp1s180_110V6.1

Calcineurin-like phosphoesterase family protein (13):
Pp1s33_340V6.1, Pp1s441_23V6.1, Pp1s75_108V6.1, Pp1s49_13V6.1, Pp1s11_114V6.1, Pp1s235_62V6.2, Pp1s194_144V6.1, Pp1s98_64V6.1, Pp1s184_136V6.1, Pp1s72_100V6.1, Pp1s412_38V6.1, Pp1s147_29V6.1, Pp1s235_62V6.1

GDSL-motif lipase (44):
Pp1s138_71V6.1, Pp1s68_64V6.1, Pp1s220_18V6.1, Pp1s52_15V6.1, Pp1s34_98V6.2, Pp1s213_25V6.1, Pp1s85_33V6.1, Pp1s65_165V6.1, Pp1s28_368V6.1, Pp1s181_93V6.1, Pp1s193_42V6.1, Pp1s199_62V6.1, Pp1s306_55V6.1, Pp1s36_315V6.1, Pp1s7_65V6.2, Pp1s237_83V6.1, Pp1s155_50V6.1, Pp1s7_65V6.3, Pp1s69_249V6.3, Pp1s155_50V6.2, Pp1s28_369V6.1, Pp1s281_128V6.2, Pp1s222_77V6.1, Pp1s69_249V6.1, Pp1s181_103V6.1,
Pp1s67_57V6.1, Pp1s7_63V6.1, Pp1s155_50V6.3, Pp1s169_71V6.1, Pp1s35_26V6.1, Pp1s7_65V6.4, Pp1s34_98V6.1, Pp1s341_90V6.1, Pp1s69_249V6.2, Pp1s26_290V6.1, Pp1s281_128V6.3, Pp1s178_31V6.1, Pp1s215_17V6.1, Pp1s53_42V6.1, Pp1s75_158V6.1, Pp1s28_238V6.1, Pp1s492_5V6.1, Pp1s7_65V6.1, Pp1s313_99V6.1

Gluco-, galacto- and mannosidases (95):
Pp1s429_16V6.1, Pp1s281_10V6.1, Pp1s171_56V6.1, Pp1s114_176V6.1, Pp1s22_312V6.1, Pp1s157_63V6.1, Pp1s114_133V6.2, Pp1s129_147V6.1, Pp1s157_35V6.1, Pp1s114_165V6.1, Pp1s25_336V6.1, Pp1s10_144V6.1, Pp1s1821_1V6.1, Pp1s35_333V6.1, Pp1s109_267V6.1, Pp1s37_355V6.1, Pp1s24_113V6.1, Pp1s20_262V6.1, Pp1s58_280V6.1, Pp1s140_141V6.1, Pp1s100_137V6.1, Pp1s171_56V6.2, Pp1s49_195V6.1, Pp1s313_34V6.1, Pp1s9_78V6.3,
Pp1s109_267V6.2, Pp1s94_121V6.1, Pp1s41_235V6.1, Pp1s137_79V6.1, Pp1s22_312V6.2, Pp1s237_14V6.1, Pp1s189_65V6.1, Pp1s25_97V6.1, Pp1s308_21V6.1, Pp1s76_8V6.2, Pp1s53_47V6.2, Pp1s149_10V6.1, Pp1s110_99V6.1, Pp1s13_451V6.1, Pp1s99_248V6.1, Pp1s77_136V6.1, Pp1s53_47V6.1, Pp1s110_112V6.1, Pp1s86_178V6.1, Pp1s22_64V6.1, Pp1s37_35V6.1, Pp1s217_8V6.1, Pp1s180_63V6.1, Pp1s281_10V6.2, Pp1s80_200V6.1,
Pp1s76_8V6.1, Pp1s189_71V6.1, Pp1s115_190V6.1, Pp1s264_60V6.1, Pp1s23_181V6.2, Pp1s20_387V6.1, Pp1s23_181V6.1, Pp1s309_65V6.1, Pp1s74_122V6.1, Pp1s245_102V6.1, Pp1s100_139V6.1, Pp1s6_208V6.1, Pp1s65_69V6.1, Pp1s9_78V6.1, Pp1s6_50V6.1, Pp1s39_162V6.1, Pp1s5_225V6.1, Pp1s43_19V6.1, Pp1s138_14V6.1, Pp1s11_406V6.1, Pp1s19_105V6.1, Pp1s5_330V6.1, Pp1s170_62V6.1, Pp1s309_65V6.2, Pp1s119_138V6.1,
Pp1s376_19V6.1, Pp1s9_78V6.2, Pp1s1_726V6.1, Pp1s52_244V6.1, Pp1s11_175V6.1, Pp1s264_36V6.1, Pp1s80_46V6.1, Pp1s98_250V6.1, Pp1s114_133V6.1, Pp1s52_244V6.2, Pp1s41_160V6.1, Pp1s190_6V6.1, Pp1s130_43V6.1, Pp1s176_127V6.1, Pp1s114_133V6.3, Pp1s149_266V6.1, Pp1s60_116V6.1, Pp1s242_48V6.1, Pp1s60_162V6.1, Pp1s53_97V6.1

Other Ferredoxins and Rieske domain (11):
Pp1s341_24V6.2, Pp1s270_57V6.2, Pp1s312_10V6.1, Pp1s111_8V6.1, Pp1s312_10V6.2, Pp1s98_233V6.1, Pp1s270_57V6.1, Pp1s90_53V6.1, Pp1s341_24V6.1, Pp1s7_405V6.1, Pp1s90_53V6.2

Beta 1,3 glucan hydrolases (39):
Pp1s157_11V6.1, Pp1s110_78V6.1, Pp1s11_175V6.1, Pp1s268_55V6.2, Pp1s98_31V6.1, Pp1s26_166V6.1, Pp1s447_13V6.1, Pp1s301_24V6.1, Pp1s138_47V6.1, Pp1s312_32V6.1, Pp1s26_167V6.1, Pp1s218_3V6.1, Pp1s54_130V6.1, Pp1s197_52V6.1, Pp1s40_200V6.1, Pp1s6_62V6.1, Pp1s389_50V6.1, Pp1s12_287V6.1, Pp1s51_57V6.1, Pp1s150_19V6.1, Pp1s270_88V6.3, Pp1s51_57V6.2, Pp1s1_72V6.1, Pp1s6_62V6.2, Pp1s270_88V6.1,
Pp1s132_136V6.1, Pp1s218_3V6.2, Pp1s138_47V6.2, Pp1s162_17V6.2, Pp1s1_72V6.2, Pp1s284_2V6.1, Pp1s270_88V6.2, Pp1s14_30V6.1, Pp1s270_88V6.4, Pp1s145_119V6.1, Pp1s27_327V6.1, Pp1s85_128V6.1, Pp1s268_55V6.1, Pp1s162_17V6.1

Acyl transferases (24):
Pp1s357_34V6.2, Pp1s357_34V6.1, Pp1s201_47V6.2, Pp1s4_242V6.1, Pp1s201_47V6.1, Pp1s225_87V6.1, Pp1s138_121V6.1, Pp1s356_3V6.1, Pp1s67_222V6.2, Pp1s67_222V6.1, Pp1s5_239V6.1, Pp1s225_87V6.2, Pp1s30_305V6.1, Pp1s201_8V6.1, Pp1s9_366V6.1, Pp1s74_21V6.1, Pp1s16_277V6.1, Pp1s34_165V6.1, Pp1s31_115V6.1, Pp1s138_122V6.2, Pp1s138_122V6.1, Pp1s138_122V6.3, Pp1s122_38V6.1, Pp1s154_61V6.1

O-methyl transferases (26):
Pp1s112_186V6.1 Pp1s116_1V6.1 Pp1s118_104V6.1 Pp1s11_231V6.1 Pp1s121_170V6.1 Pp1s124_75V6.1 Pp1s143_10V6.1 Pp1s160_85V6.1 Pp1s160_85V6.2 Pp1s340_38V6.1 Pp1s34_403V6.1 Pp1s34_403V6.2 Pp1s34_403V6.3 Pp1s352_68V6.1 Pp1s357_34V6.1 Pp1s357_34V6.2 Pp1s35_179V6.1 Pp1s35_94V6.1 Pp1s38_243V6.1 Pp1s38_243V6.2 Pp1s429_32V6.1 Pp1s58_278V6.1 Pp1s5_239V6.1 Pp1s74_21V6.1 Pp1s90_140V6.1
Pp1s90_140V6.2

Subgroup 23 (94):
Pp1s32_160V6.1, Pp1s44_301V6.1, Pp1s47_50V6.1, Pp1s113_85V6.5, Pp1s11_276V6.1, Pp1s352_29V6.1, Pp1s45_86V6.1, Pp1s93_52V6.2, Pp1s9761_1V6.1, Pp1s172_91V6.1, Pp1s192_51V6.4, Pp1s38_399V6.1, Pp1s192_51V6.3, Pp1s36_16V6.2, Pp1s113_85V6.1, Pp1s40_48V6.3, Pp1s8_114V6.1, Pp1s9_129V6.1, Pp1s22_291V6.1, Pp1s76_187V6.1, Pp1s227_23V6.1, Pp1s24_237V6.2, Pp1s47_62V6.1, Pp1s217_57V6.1, Pp1s152_72V6.1,
Pp1s17_378V6.1, Pp1s183_117V6.1, Pp1s8_114V6.2, Pp1s24_237V6.1, Pp1s12_247V6.1, Pp1s4_491V6.1, Pp1s256_50V6.1, Pp1s12_247V6.2, Pp1s145_84V6.1, Pp1s128_51V6.1, Pp1s218_84V6.2, Pp1s36_16V6.1, Pp1s139_131V6.1, Pp1s113_85V6.2, Pp1s40_48V6.1, Pp1s206_65V6.1, Pp1s363_39V6.1, Pp1s24_237V6.3, Pp1s407_2V6.1, Pp1s192_51V6.1, Pp1s4_491V6.2, Pp1s2_657V6.2, Pp1s25_202V6.1, Pp1s40_48V6.4, Pp1s6_302V6.2,
Pp1s26_107V6.1, Pp1s178_54V6.1, Pp1s113_85V6.3, Pp1s31_207V6.1, Pp1s192_51V6.5, Pp1s37_90V6.1, Pp1s269_47V6.1, Pp1s6_302V6.1, Pp1s204_126V6.1, Pp1s113_85V6.4, Pp1s523_12V6.1, Pp1s376_51V6.1, Pp1s45_86V6.2, Pp1s93_52V6.3, Pp1s328_29V6.1, Pp1s218_84V6.1, Pp1s1_106V6.1, Pp1s312_60V6.1, Pp1s93_52V6.1, Pp1s2_657V6.1, Pp1s38_345V6.2, Pp1s9_129V6.2, Pp1s192_51V6.2, Pp1s40_48V6.2, Pp1s36_219V6.1,
Pp1s1_115V6.1, Pp1s35_109V6.1, Pp1s11_6V6.1, Pp1s42_204V6.1, Pp1s19_322V6.1, Pp1s55_98V6.1, Pp1s138_42V6.1, Pp1s48_113V6.1, Pp1s136_116V6.1, Pp1s38_345V6.1, Pp1s40_48V6.5, Pp1s152_72V6.2, Pp1s40_48V6.6, Pp1s19_322V6.2, Pp1s47_72V6.1, Pp1s23_50V6.1, Pp1s18_85V6.1, Pp1s200_88V6.1, Pp1s38_345V6.3

Nitrilases, *nitrile lyases, berberine bridge enzymes, reticuline oxidases, troponine reductases (26):
Pp1s167_88V6.1, Pp1s164_111V6.1, Pp1s13_199V6.1, Pp1s78_68V6.1, Pp1s1_503V6.1, Pp1s10_43V6.2, Pp1s167_52V6.3, Pp1s301_54V6.2, Pp1s42_259V6.1, Pp1s56_187V6.1, Pp1s192_86V6.1, Pp1s128_133V6.1, Pp1s472_10V6.1, Pp1s78_69V6.1, Pp1s167_52V6.1, Pp1s329_23V6.1, Pp1s96_83V6.1, Pp1s42_259V6.3, Pp1s44_261V6.1, Pp1s301_54V6.1, Pp1s167_52V6.2, Pp1s457_13V6.1, Pp1s18_57V6.1, Pp1s10_43V6.1, Pp1s277_7V6.1,
Pp1s42_259V6.2

Glutathione S transferases (20):
Pp1s126_26V6.3, Pp1s143_85V6.1, Pp1s207_127V6.1, Pp1s404_1V6.1, Pp1s348_23V6.1, Pp1s355_45V6.2, Pp1s126_26V6.2, Pp1s145_161V6.1, Pp1s182_86V6.1, Pp1s117_152V6.1, Pp1s126_26V6.1, Pp1s355_45V6.3, Pp1s231_10V6.1, Pp1s97_270V6.1, Pp1s126_26V6.4, Pp1s231_10V6.3, Pp1s182_83V6.1, Pp1s355_45V6.1, Pp1s231_10V6.2, Pp1s66_172V6.1

MapMan bin: misc
Identifier: 26
Child terms with annotated genes: misc > misc2 (51); misc > cytochrome P450 (47); misc > alcohol dehydrogenases (11); misc > peroxidases (59); misc > acid and other phosphatases (98); misc > oxygenases (7); misc > myrosinases-lectin-jacalin (29); misc > dynamin (34); misc > plastocyanin-like (23); misc > UDP glucosyl and glucoronyl transferases (97); misc > protease inhibitor/seed storage/lipid transfer protein (LTP) family protein (25); misc > short chain dehydrogenase/reductase (SDR) (51); misc > rhodanese (12); misc > GCN5-related N-acetyltransferase (35); misc > aminotransferases (7); misc > calcineurin-like phosphoesterase family protein (13); misc > GDSL-motif lipase (44); misc > gluco-, galacto- and mannosidases (95);  misc >  other Ferredoxins and Rieske domain (11); misc > beta 1,3 glucan hydrolases (39); misc > acyl transferases (24); misc > O-methyl transferases (26); misc > oxidases - copper, flavone etc >  (94); misc > nitrilases, *nitrile lyases, berberine bridge enzymes, reticuline oxidases, troponine reductases (26); misc > glutathione S transferases (20)
